Organism: Gordonia bronchialis DSM 43247. Proteins placed by automatic annotation (unreviewed entries).

Sub-pathway: S-adenosyl-L-methionine from L-methionine
Step 1 of 1: methionine adenosyltransferase (EC 2.5.1.6). Genes: metK (Gbro_2348, D0LCR9)
  L-methionine + ATP + H2O = S-adenosyl-L-methionine + phosphate + diphosphate [RHEA:21080]

Pathway: S-adenosyl-L-methionine biosynthesis (amino-acid biosynthesis) in Gordonia bronchialis DSM 43247.
